L-histidine degradation into L-glutamate in Rummeliibacillus stabekisii

Class: Amino-acid degradation. Proteins placed by automatic annotation (unreviewed entries).

Sub-pathway: N-formimidoyl-L-glutamate from L-histidine
Step 1 of 3: histidine ammonia-lyase (EC 4.3.1.3). Genes: hutH (ATY39_10055, A0A143HES7)
  L-histidine = trans-urocanate + NH4(+) [RHEA:21232]
Step 2 of 3: urocanate hydratase (EC 4.2.1.49). Genes: hutU (ATY39_10065, A0A143HDE6)
  4-imidazolone-5-propanoate = trans-urocanate + H2O [RHEA:13101]
Step 3 of 3: imidazolonepropionase (EC 3.5.2.7). Genes: hutI (ATY39_10060, A0A143HDI2)
  4-imidazolone-5-propanoate + H2O = N-formimidoyl-L-glutamate [RHEA:23660]

Sub-pathway: L-glutamate from N-formimidoyl-L-glutamate (hydrolase route)
Step 1 of 1: formimidoylglutamase (EC 3.5.3.8). Genes: hutG (ATY39_07130, A0A143HBX1)
  N-formimidoyl-L-glutamate + H2O = formamide + L-glutamate [RHEA:22492]
